Glutathione metabolism in Hemiprocne comata

Class: Sulfur metabolism. Proteins placed by automatic annotation (unreviewed entries).

Member: gamma-glutamyltransferase (EC 2.3.2.2); glutathione gamma-glutamate hydrolase (EC 3.4.19.13). Genes: Ggt5 (HEMCOM_R11694, A0A7K9D6N2)
  an N-terminal (5-L-glutamyl)-[peptide] + an alpha-amino acid = 5-L-glutamyl amino acid + an N-terminal L-alpha-aminoacyl-[peptide] [RHEA:23904]
  an S-substituted glutathione + H2O = an S-substituted L-cysteinylglycine + L-glutamate [RHEA:59468]
  glutathione + H2O = L-cysteinylglycine + L-glutamate [RHEA:28807]
Member: glutathione gamma-glutamate hydrolase (EC 3.4.19.13); gamma-glutamyltransferase (EC 2.3.2.2). Genes: Ggt7 (HEMCOM_R03877, A0A7K9CWI2), Ggt1 (HEMCOM_R11958, A0A7K9D5K2)
  an S-substituted glutathione + H2O = an S-substituted L-cysteinylglycine + L-glutamate [RHEA:59468]
  an N-terminal (5-L-glutamyl)-[peptide] + an alpha-amino acid = 5-L-glutamyl amino acid + an N-terminal L-alpha-aminoacyl-[peptide] [RHEA:23904]
  glutathione + H2O = L-cysteinylglycine + L-glutamate [RHEA:28807]
